Methane metabolism - Citrobacter farmeri
KEGG pathway cfar00680
Organism: Citrobacter farmeri (Prokaryotes > Bacteria > Enterobacteria > Citrobacter)
Derived from the reference map by orthology, which does not show that the pathway is active here.
Class: Metabolism > Energy metabolism

Methane is metabolized principally by methanotrophs and methanogens in the global carbon cycle. Methanotrophs consume methane as the only source of carbon, while methanogens produce methane as a metabolic byproduct. Methylotrophs, which are microorganisms that can obtain energy for growth by oxidizing one-carbon compounds, such as methanol and methane, are situated between methanotrophs and methanogens. Methanogens can obtain energy for growth by converting a limited number of substrates to methane under anaerobic conditions. Three types of methanogenic pathways are known: CO2 to methane, methanol to methane, and acetate to methane. Methanogens use 2-mercaptoethanesulfonate (CoM; coenzyme M) as the terminal methyl carrier in methanogenesis and have four enzymes for CoM biosynthesis. Coenzyme B-Coenzyme M heterodisulfide reductase (Hdr), requiring for the final reaction steps of methanogenic pathway, is divided into two types: cytoplasmic HdrABC in most methanogens and membrane-bound HdrED in Methanosarcina species. In methanotrophs and methyltrophs methane is oxidized to form formaldehyde, which is at the diverging point for further oxidation to CO2 for energy source and assimilation for biosynthesis. There are three pathways that convert formaldehyde to C2 or C3 compounds: serine pathway, ribulose monophosphate pathway, and xylulose monophosphate pathway. The first two pathways are found in prokaryotes and the third is found in yeast. As a special case of methylotrophs, various amines can be used as carbon sources in trimethylamine metabolism.

Serine biosynthesis, glycerate-3P => serine (module M00020, complete in this genome):
1) 3-Phospho-D-glycerate => 3-Phosphonooxypyruvate. 3-Phospho-D-glycerate + NAD+ <=> 3-Phosphonooxypyruvate + NADH + H+ (R01513, EC 1.1.1.95). Catalysed by D-3-phosphoglycerate dehydrogenase / 2-oxoglutarate reductase: CI104_21120.
2) 3-Phosphonooxypyruvate => O-Phospho-L-serine. O-Phospho-L-serine + 2-Oxoglutarate <=> 3-Phosphonooxypyruvate + L-Glutamate (R04173, EC 2.6.1.52). Catalysed by phosphoserine aminotransferase: CI104_09025.
3) O-Phospho-L-serine => L-Serine. O-Phospho-L-serine + H2O <=> L-Serine + Orthophosphate (R00582, EC 3.1.3.3). Catalysed by phosphoserine phosphatase: serB (CI104_21150).

Formaldehyde assimilation, xylulose monophosphate pathway (module M00344, partly present):
1) Formaldehyde => Glycerone. Reaction R01440. No gene is listed for this step.
2) Glycerone => Glycerone phosphate. Reaction R01011. No gene is listed for this step.
3) Glycerone phosphate <=> D-Fructose 1,6-bisphosphate. D-Fructose 1,6-bisphosphate <=> Glycerone phosphate + D-Glyceraldehyde 3-phosphate (R01068, EC 4.1.2.13). Catalysed by fructose-bisphosphate aldolase, class II: CI104_04345, fba (CI104_06185), CI104_09865, CI104_24350; fructose-bisphosphate aldolase, class I: CI104_16645.
4) D-Fructose 1,6-bisphosphate => D-Fructose 6-phosphate. D-Fructose 1,6-bisphosphate + H2O <=> D-Fructose 6-phosphate + Orthophosphate (R00762, EC 3.1.3.11). Catalysed by fructose-1,6-bisphosphatase II: glpX (CI104_04295), glpX (CI104_24145); fructose-1,6-bisphosphatase I: CI104_22230.

Further reactions:
Glycine => L-Serine. 5,10-Methylenetetrahydrofolate + Glycine + H2O <=> Tetrahydrofolate + L-Serine (R00945, EC 2.1.2.1). Catalysed by glycine hydroxymethyltransferase: CI104_18715.
2-Phospho-D-glycerate <=> Phosphoenolpyruvate. 2-Phospho-D-glycerate <=> Phosphoenolpyruvate + H2O (R00658, EC 4.2.1.11). Catalysed by enolase 1/2/3: CI104_20035.
Phosphoenolpyruvate => Oxaloacetate. Orthophosphate + Oxaloacetate <=> H2O + Phosphoenolpyruvate + CO2 (R00345, EC 4.1.1.31). Catalysed by phosphoenolpyruvate carboxylase: CI104_23975.
Oxaloacetate => (S)-Malate. (S)-Malate + NAD+ <=> Oxaloacetate + NADH + H+ (R00342, EC 1.1.1.37). Catalysed by malate dehydrogenase: CI104_02540.
Acetate <=> Acetyl phosphate. ATP + Acetate <=> ADP + Acetyl phosphate (R00315, EC 2.7.2.1). Catalysed by acetate kinase: CI104_17590.
Acetyl phosphate <=> Acetyl-CoA. Acetyl-CoA + Orthophosphate <=> CoA + Acetyl phosphate (R00230, EC 2.3.1.8). Catalysed by phosphate acetyltransferase: CI104_17595.
Acetate <=> Acetyl-CoA. ATP + Acetate + CoA <=> AMP + Diphosphate + Acetyl-CoA (R00235, EC 6.2.1.1). Catalysed by acetyl-CoA synthetase: acs (CI104_23215).
(2R)-3-Sulfolactate => 3-Sulfopyruvate. (2R)-3-Sulfolactate + NAD+ <=> 3-Sulfopyruvate + NADH + H+ (R07136, EC 1.1.1.37). Catalysed by malate dehydrogenase: CI104_02540.
D-Fructose 6-phosphate => D-Fructose 1,6-bisphosphate. ATP + D-Fructose 6-phosphate <=> ADP + D-Fructose 1,6-bisphosphate (R00756, EC 2.7.1.11). Catalysed by 6-phosphofructokinase 1: pfkA (CI104_24210), CI104_24365; 6-phosphofructokinase 2: CI104_11910.
L-Serine => 5,10-Methylenetetrahydromethanopterin. L-Serine + 5,6,7,8-Tetrahydromethanopterin <=> 5,10-Methylenetetrahydromethanopterin + Glycine + H2O (R09099, EC 2.1.2.1). Catalysed by glycine hydroxymethyltransferase: CI104_18715.
2-Phospho-D-glycerate <=> 3-Phospho-D-glycerate (R01518, EC 5.4.2.11, 5.4.2.12). Catalysed by 2,3-bisphosphoglycerate-dependent phosphoglycerate mutase: gpmA (CI104_08160); 2,3-bisphosphoglycerate-independent phosphoglycerate mutase: CI104_00640; 2,3-bisphosphoglycerate-dependent phosphoglycerate mutase: CI104_04415.
Formate => CO2. Formate + NAD+ <=> H+ + CO2 + NADH (R00519, EC 1.17.1.9). Catalysed by formate dehydrogenase major subunit: CI104_24385, fdnG (CI104_24390); formate dehydrogenase iron-sulfur subunit: fdxH (CI104_24395); formate dehydrogenase subunit gamma: CI104_24400.
CO2 => Formate. CO2 + Hydrogen <=> Formate (R12754, EC 1.17.98.5). Catalysed by formate dehydrogenase (hydrogenase) / hydrogen-dependent carbon dioxide reductase: CI104_11530, CI104_23140.
Pyruvate => Phosphoenolpyruvate. ATP + Pyruvate + H2O <=> AMP + Phosphoenolpyruvate + Orthophosphate (R00199, EC 2.7.9.2). Catalysed by pyruvate, water dikinase: CI104_12015.
S-(Hydroxymethyl)glutathione => S-Formylglutathione. S-(Hydroxymethyl)glutathione + NAD+ <=> S-Formylglutathione + NADH + H+ (R06983, EC 1.1.1.284). Catalysed by S-(hydroxymethyl)glutathione dehydrogenase / alcohol dehydrogenase: CI104_13580, CI104_25785, CI104_26390, CI104_27435.
S-Formylglutathione => Formate. S-Formylglutathione + H2O <=> Formate + Glutathione (R00527, EC 3.1.2.12). Catalysed by S-formylglutathione hydrolase: fghA (CI104_16900), fghA (CI104_26375).
Trimethylamine N-oxide => Trimethylamine. Trimethylamine + 2 Ferricytochrome c + H2O <=> Trimethylamine N-oxide + 2 Ferrocytochrome c + 2 H+ (R02560, EC 1.7.2.3). Catalysed by trimethylamine-N-oxide reductase (cytochrome c): CI104_22030.

Other genes on the map:
CI104_22035: cytochrome [K07821]

Compounds on the reference map, across all species:
CO2; Pyruvate; Acetyl-CoA; Acetate; Oxaloacetate; Glycine; Glyoxylate; Formate; L-Serine; Formaldehyde; Phosphoenolpyruvate; L-Tyrosine; D-Fructose 6-phosphate; Tetrahydrofolate; Glycerone phosphate; D-Glyceraldehyde 3-phosphate; Methanol; 5,10-Methylenetetrahydrofolate; (S)-Malate; Hydroxypyruvate; Glycerone; 3-Phospho-D-glycerate; D-Ribulose 5-phosphate; Methylamine; Acetyl phosphate; D-Xylulose 5-phosphate; CO; D-Glycerate; 2-Oxoadipate; D-Fructose 1,6-bisphosphate; Tyramine; Dimethylamine; Trimethylamine; Sulfoacetaldehyde; 2-Phospho-D-glycerate; Methanofuran; Coenzyme F420; Formylmethanofuran; O-Phospho-L-serine; S-Formylglutathione; N-Methyl-L-glutamate; Reduced coenzyme F420; Trimethylamine N-oxide; 5,6,7,8-Tetrahydromethanopterin; 5-Formyl-5,6,7,8-tetrahydromethanopterin; Methane; 3-Phosphonooxypyruvate; Coenzyme M; 2-(Methylthio)ethanesulfonate; 5,10-Methenyltetrahydromethanopterin; L-Malyl-CoA; 5,10-Methylenetetrahydromethanopterin; 5-Methyl-5,6,7,8-tetrahydromethanopterin; Coenzyme B; 5-Amino-6-(1-D-ribitylamino)uracil; Coenzyme M 7-mercaptoheptanoylthreonine-phosphate heterodisulfide; 3-Sulfopyruvate; D-arabino-Hex-3-ulose 6-phosphate; (2R)-O-Phospho-3-sulfolactate; (2R)-3-Sulfolactate; S-(Hydroxymethyl)glutathione; (R)-(Homo)2-citrate; 2-Oxopimelate; 2-Oxosuberate; 7-Oxoheptanoic acid; 7-Mercaptoheptanoic acid; 7-Mercaptoheptanoylthreonine; (-)-threo-Iso(homo)2-citrate; (R)-(Homo)3-citrate; (-)-threo-Iso(homo)3-citrate; 5-Methyl-H4SPT; Tetrahydrosarcinapterin; Coenzyme F420-3; Coenzyme F420-1; Coenzyme F420-0; 7,8-Didemethyl-8-hydroxy-5-deazariboflavin; (2S)-Lactyl-2-diphospho-5'-guanosine; (2S)-2-Phospholactate; cis-(Homo)2-aconitate; cis-(Homo)3-aconitate; gamma-Glutamyltyramine; (5-Formylfuran-3-yl)methyl phosphate; [5-(Aminomethyl)furan-3-yl]methyl phosphate; [5-(Aminomethyl)furan-3-yl]methyl diphosphate; (4-{4-[2-(gamma-L-Glutamylamino)ethyl]phenoxymethyl}furan-2-yl)methanamine; 5-Amino-5-(4-hydroxybenzyl)-6-(D-ribitylimino)-5,6-dihydrouracil; Dehydro coenzyme F420-0; Enolpyruvoyl-2-diphospho-5'-guanosine

Modules complete in this genome:
Serine biosynthesis, glycerate-3P => serine (M00020)

Related pathways:
Glycolysis / Gluconeogenesis; Pentose phosphate pathway; Glycine, serine and threonine metabolism; Lysine biosynthesis; Glyoxylate and dicarboxylate metabolism; Other carbon fixation pathways; Riboflavin metabolism; Folate biosynthesis; Nitrogen metabolism; Sulfur metabolism
